Menaquinone biosynthesis in Delftia acidovorans SPH-1

Genome GCF_000018665.1 (Betaproteobacteria); 5 of 12 orthologous groups present.

- MenH, 2-succinyl-6-hydroxy-2,4-cyclohexadiene-1-carboxylate synthase (COG0596; EC 4.2.99.20): DACI_RS04830 (WP_012202882.1, 284 aa), DACI_RS09215 (WP_012203776.1, 283 aa), DACI_RS09390 (WP_012203811.1, 284 aa), DACI_RS09970 (WP_012203921.1, 254 aa), DACI_RS11370 (WP_012204195.1, 286 aa), DACI_RS12460 (WP_043783347.1, 294 aa), DACI_RS12795 (WP_012204474.1, 302 aa), DACI_RS14310 (WP_012204703.1, 335 aa), DACI_RS19150 (WP_012205637.1, 239 aa), DACI_RS19680 (WP_012205750.1, 298 aa), DACI_RS21600 (WP_012206086.1, 300 aa), DACI_RS24260 (WP_012206603.1, 325 aa), DACI_RS24285 (WP_225970994.1, 455 aa), DACI_RS25080 (WP_012206760.1, 269 aa), DACI_RS25095 (WP_012206763.1, 275 aa), DACI_RS28330 (WP_012207399.1, 303 aa), DACI_RS30225 (WP_043783028.1, 263 aa)
  5-enolpyruvoyl-6-hydroxy-2-succinyl-cyclohex-3-ene-1-carboxylate = (1R,6R)-6-hydroxy-2-succinyl-cyclohexa-2,4-diene-1-carboxylate + pyruvate
- MenE/FadK, O-succinylbenzoic acid-CoA ligase (COG0318; EC 6.2.1.26): DACI_RS00585 (WP_012202058.1, 506 aa), DACI_RS00930 (WP_012202125.1, 503 aa), DACI_RS01050 (WP_012202148.1, 526 aa), DACI_RS03550 (WP_012202628.1, 521 aa), DACI_RS04070 (WP_012202730.1, 499 aa), DACI_RS04725 (WP_012202860.1, 553 aa), DACI_RS04815 (WP_012202878.1, 559 aa), DACI_RS05440 (WP_012203003.1, 532 aa), DACI_RS06400 (WP_012203195.1, 566 aa), DACI_RS07100 (WP_012203335.1, 514 aa), DACI_RS13895 (WP_043783380.1, 517 aa), DACI_RS14740 (WP_012204785.1, 494 aa), DACI_RS15870 (WP_012205005.1, 501 aa), DACI_RS16650 (WP_012205144.1, 545 aa), DACI_RS18205 (WP_012205445.1, 532 aa), DACI_RS19495 (WP_012205710.1, 638 aa), DACI_RS21800 (WP_012206128.1, 534 aa), DACI_RS22865 (WP_012206344.1, 564 aa), DACI_RS23150 (WP_012206401.1, 506 aa), DACI_RS23965 (WP_012206555.1, 1789 aa), DACI_RS24360 (WP_012206623.1, 551 aa), DACI_RS24370 (WP_012206625.1, 520 aa), DACI_RS25475 (WP_012206838.1, 548 aa), DACI_RS30180 (WP_012207772.1, 572 aa)
  2-succinylbenzoate + ATP + CoA = 2-succinylbenzoyl-CoA + AMP + diphosphate
- FadM, 1,4-dihydroxy-2-naphthoyl-CoA hydrolase (COG0824; EC 3.1.2.28): DACI_RS12320 (WP_012204383.1, 138 aa), DACI_RS17040 (WP_012205223.1, 287 aa), DACI_RS21720 (WP_043782252.1, 145 aa), DACI_RS22505 (WP_012206269.1, 150 aa), DACI_RS23890 (WP_012206540.1, 153 aa)
  1,4-dihydroxy-2-naphthoyl-CoA + H2O = 1,4-dihydroxy-2-naphthoate + CoA + H(+)
- Add, 6-amino-6-deoxyfutalosine deaminase (COG1816; EC 3.5.4.40): DACI_RS10730 (WP_012204067.1, 349 aa)
  6-amino-6-deoxyfutalosine + H2O + H(+) = futalosine + NH4(+)
- MtnN, Futalosine hydrolase (COG0775; EC 3.2.2.26): DACI_RS04845 (WP_012202885.1, 251 aa), DACI_RS06085 (WP_012203132.1, 498 aa)
  futalosine + H2O = dehypoxanthine futalosine + hypoxanthine
Not found in this genome: MenF (COG1169), MenD (COG1165), MenC (COG1441), MenB (COG0447), MenA (COG1575), MqnA (COG1427), MqnD (COG2107)
